A KEGG organism pathway
Organism: Microbacterium schleiferi (Prokaryotes > Bacteria > Actinomycetota > Microbacterium)
Projected from a reference pathway through KEGG orthologs, so not all of it need apply to this organism.

Reactions
  (6Z,9Z,12Z,15Z,18Z,21Z)-Tetracosahexaenoyl-CoA => (2E,6Z,9Z,12Z,15Z,18Z,21Z)-Tetracosaheptaenoyl-CoA. (6Z,9Z,12Z,15Z,18Z,21Z)-Tetracosahexaenoyl-CoA + Oxygen <=> (2E,6Z,9Z,12Z,15Z,18Z,21Z)-Tetracosaheptaenoyl-CoA + Hydrogen peroxide (R07934, EC 1.3.3.6). Catalysed by acyl-CoA oxidase: IT882_00810.
  (6Z,9Z,12Z,15Z,18Z)-Tetracosapentaenoyl-CoA => (2E,6Z,9Z,12Z,15Z,18Z)-Tetracosahexaenoyl-CoA. (6Z,9Z,12Z,15Z,18Z)-Tetracosapentaenoyl-CoA + Oxygen <=> (2E,6Z,9Z,12Z,15Z,18Z)-Tetracosahexaenoyl-CoA + Hydrogen peroxide (R07950, EC 1.3.3.6). Catalysed by acyl-CoA oxidase: IT882_00810.

Name of this pathway: Biosynthesis of unsaturated fatty acids - Microbacterium schleiferi
KEGG pathway msf01040
Class: Metabolism > Lipid metabolism
